A KEGG organism pathway
Organism: Flavobacterium johnsoniae UW101 (Prokaryotes > Bacteria > Bacteroidota > Flavobacterium)
Genes are placed on KEGG's reference pathway by orthology. The organism may not use every step.

[Reaction sequence 1 (genes listed for only part of it)]
1. UDP-N-acetyl-alpha-D-glucosamine => UDP-3-O-(3-hydroxytetradecanoyl)-N-acetylglucosamine. (3R)-3-Hydroxytetradecanoyl-[acyl-carrier protein] + UDP-N-acetyl-alpha-D-glucosamine <=> Acyl-carrier protein + UDP-3-O-(3-hydroxytetradecanoyl)-N-acetylglucosamine (R04567, EC 2.3.1.129). Catalysed by UDP-N-acetylglucosamine acyltransferase: Fjoh_2902.
2. UDP-3-O-(3-hydroxytetradecanoyl)-N-acetylglucosamine => UDP-3-O-(3-hydroxytetradecanoyl)-D-glucosamine. UDP-3-O-(3-hydroxytetradecanoyl)-N-acetylglucosamine + H2O <=> UDP-3-O-(3-hydroxytetradecanoyl)-D-glucosamine + Acetate (R04587, EC 3.5.1.108). Catalysed by UDP-3-O-[3-hydroxymyristoyl] N-acetylglucosamine deacetylase / 3-hydroxyacyl-[acyl-carrier-protein] dehydratase: Fjoh_2903.
3. UDP-3-O-(3-hydroxytetradecanoyl)-D-glucosamine => UDP-2,3-bis(3-hydroxytetradecanoyl)glucosamine. UDP-3-O-(3-hydroxytetradecanoyl)-D-glucosamine + (3R)-3-Hydroxytetradecanoyl-[acyl-carrier protein] <=> UDP-2,3-bis(3-hydroxytetradecanoyl)glucosamine + Acyl-carrier protein (R04550, EC 2.3.1.191). Catalysed by UDP-3-O-[3-hydroxymyristoyl] glucosamine N-acyltransferase: Fjoh_2551, Fjoh_2900, Fjoh_2904.
4. UDP-2,3-bis(3-hydroxytetradecanoyl)glucosamine => Lipid X. UDP-2,3-bis(3-hydroxytetradecanoyl)glucosamine + H2O <=> UMP + Lipid X (R04549, EC 3.6.1.54). Catalysed by UDP-2,3-diacylglucosamine hydrolase: Fjoh_0595.
5. UDP-2,3-bis(3-hydroxytetradecanoyl)glucosamine + Lipid X => Lipid A disaccharide. UDP-2,3-bis(3-hydroxytetradecanoyl)glucosamine + Lipid X <=> UDP + Lipid A disaccharide (R04606, EC 2.4.1.182). Catalysed by lipid-A-disaccharide synthase: Fjoh_1427.
6. Lipid A disaccharide => 2,3,2'3'-Tetrakis(3-hydroxytetradecanoyl)-D-glucosaminyl-1,6-beta-D-glucosamine 1,4'-bisphosphate. ATP + Lipid A disaccharide <=> ADP + 2,3,2'3'-Tetrakis(3-hydroxytetradecanoyl)-D-glucosaminyl-1,6-beta-D-glucosamine 1,4'-bisphosphate (R04657, EC 2.7.1.130). Catalysed by tetraacyldisaccharide 4'-kinase: Fjoh_0230.
7. 2,3,2'3'-Tetrakis(3-hydroxytetradecanoyl)-D-glucosaminyl-1,6-beta-D-glucosamine 1,4'-bisphosphate => 3-Deoxy-D-manno-octulosonyl-lipid IV(A). 2,3,2'3'-Tetrakis(3-hydroxytetradecanoyl)-D-glucosaminyl-1,6-beta-D-glucosamine 1,4'-bisphosphate + CMP-3-deoxy-D-manno-octulosonate <=> 3-Deoxy-D-manno-octulosonyl-lipid IV(A) + CMP (R04658, EC 2.4.99.12). Catalysed by 3-deoxy-D-manno-octulosonic-acid transferase: CMP-KDO: KDO-transferase-like protein (Fjoh_1726).
8. 3-Deoxy-D-manno-octulosonyl-lipid IV(A) => KDO2-lipid IVA. 3-Deoxy-D-manno-octulosonyl-lipid IV(A) + CMP-3-deoxy-D-manno-octulosonate <=> KDO2-lipid IVA + CMP (R05074, EC 2.4.99.13). Catalysed by 3-deoxy-D-manno-octulosonic-acid transferase: CMP-KDO: KDO-transferase-like protein.
9. KDO2-lipid IVA => Lauroyl-KDO2-lipid IV(A). Dodecanoyl-[acyl-carrier protein] + KDO2-lipid IVA <=> Lauroyl-KDO2-lipid IV(A) + Acyl-carrier protein (R05146, EC 2.3.1.241). Catalysed by Kdo2-lipid IVA lauroyltransferase/acyltransferase: Fjoh_4503.
10. Lauroyl-KDO2-lipid IV(A) => KDO2-lipid A. Reaction R05075. No gene is listed for this step.

[Further reactions]
  1-Dephospho-KDO2-lipid A => 1-PEtN-KDO2-lipid A. Phosphatidylethanolamine + 1-Dephospho-KDO2-lipid A <=> Diacylglycerol + 1-PEtN-KDO2-lipid A (R12202, EC 2.7.8.43). Catalysed by lipid A ethanolaminephosphotransferase: Fjoh_3047.
  4'-Dephosphorylated 1-PEtN-KDO-lipid A => H. pylori KDO-lipid A. 4'-Dephosphorylated 1-PEtN-KDO-lipid A + H2O <=> H. pylori KDO-lipid A + (R)-3-(Tetradecanoyloxy)hexadecanoic acid (R12204, EC 3.1.1.-). Catalysed by lipid A 3-O-deacylase: Fjoh_0633.
  KDO2-lipid A => KDO2-lipid A 1-(2-aminoethyl diphosphate). Phosphatidylethanolamine + KDO2-lipid A <=> Diacylglycerol + KDO2-lipid A 1-(2-aminoethyl diphosphate) (R11555, EC 2.7.8.43). Catalysed by lipid A ethanolaminephosphotransferase: Fjoh_3047.
  KDO2-lipid A 1-(2-aminoethyl diphosphate) => KDO2-lipid A 1,4'-bis(2-aminoethyl diphosphate). Phosphatidylethanolamine + KDO2-lipid A 1-(2-aminoethyl diphosphate) <=> Diacylglycerol + KDO2-lipid A 1,4'-bis(2-aminoethyl diphosphate) (R11557, EC 2.7.8.43). Catalysed by lipid A ethanolaminephosphotransferase: Fjoh_3047.
  KDO2-lipid A => 3'-O-Deacylated KDO2-lipid A. KDO2-lipid A + H2O <=> 3'-O-Deacylated KDO2-lipid A + (R)-3-(Tetradecanoyloxy)tetradecanoic acid (R12196, EC 3.1.1.-). Catalysed by lipid A 3-O-deacylase: Fjoh_0633.
  Octadecanoyl-[acyl-carrier protein] + H. pylori KDO2-lipid IVA <=> Stearoyl-KDO2-lipid IVA + Acyl-carrier protein (R12193, EC 2.3.1.-). Catalysed by Kdo2-lipid IVA lauroyltransferase/acyltransferase: Fjoh_4503.
  3-Deoxy-D-manno-octulosonyl-lipid IV(A) + CMP-3-deoxy-D-manno-octulosonate <=> Di[3-deoxy-D-manno-octulosonyl]-lipid IV(A) + CMP (R06285, EC 2.4.99.13). Catalysed by 3-deoxy-D-manno-octulosonic-acid transferase: CMP-KDO: KDO-transferase-like protein.

The pathway described above: Lipopolysaccharide biosynthesis - Flavobacterium johnsoniae UW101
KEGG pathway fjo00540
Class: Metabolism > Glycan biosynthesis and metabolism
